Naphthalene degradation - Caldimonas thermodepolymerans
KEGG pathway sthm00626
Organism: Caldimonas thermodepolymerans (Prokaryotes > Bacteria > Betaproteobacteria > Caldimonas)
The steps and any description are KEGG's general ones. This genome's genes are matched to them by orthology.
Class: Metabolism > Xenobiotics biodegradation and metabolism

## Reactions
- 1-Hydroxymethylnaphthalene => 1-Naphthaldehyde. 1-Hydroxymethylnaphthalene + NAD+ <=> 1-Naphthaldehyde + NADH + H+ (R06917, EC 1.1.1.1). Catalysed by S-(hydroxymethyl)glutathione dehydrogenase / alcohol dehydrogenase: IS481_06690; alcohol dehydrogenase, propanol-preferring: IS481_00340.
- (2-Naphthyl)methanol => 2-Naphthaldehyde. (2-Naphthyl)methanol + NAD+ <=> 2-Naphthaldehyde + NADH + H+ (R06927, EC 1.1.1.1). Catalysed by S-(hydroxymethyl)glutathione dehydrogenase / alcohol dehydrogenase: IS481_06690; alcohol dehydrogenase, propanol-preferring: IS481_00340.
